Polyketide sugar unit biosynthesis - Corynebacterium suedekumii
KEGG pathway csue00523
Organism: Corynebacterium suedekumii (Prokaryotes > Bacteria > Actinomycetota > Corynebacterium)
Derived from the reference map by orthology, which does not show that the pathway is active here.
Only part of this genome's gene assignments is listed here.
Class: Metabolism > Metabolism of terpenoids and polyketides

dTDP-L-Rha biosynthesis, Glc-1P => dTDP-L-Rha (module M00793, complete in this genome):
Step 1: D-Glucose 1-phosphate => dTDP-glucose. dTTP + D-Glucose 1-phosphate <=> Diphosphate + dTDP-glucose (R02328, EC 2.7.7.24). Catalysed by glucose-1-phosphate thymidylyltransferase: rfbA (QP029_05250).
Step 2: dTDP-glucose => dTDP-4-oxo-6-deoxy-D-glucose. dTDP-glucose <=> dTDP-4-oxo-6-deoxy-D-glucose + H2O (R06513, EC 4.2.1.46). Catalysed by dTDP-glucose 4,6-dehydratase: rfbB (QP029_05260).
Step 3: dTDP-4-oxo-6-deoxy-D-glucose <=> dTDP-4-dehydro-beta-L-rhamnose (R06514, EC 5.1.3.13). Catalysed by dTDP-4-dehydrorhamnose 3,5-epimerase/reductase: rfbD (QP029_05255).
Step 4: dTDP-4-dehydro-beta-L-rhamnose => dTDP-L-rhamnose. dTDP-L-rhamnose + NADP+ <=> dTDP-4-dehydro-beta-L-rhamnose + NADPH + H+ (R02777, EC 1.1.1.133). Catalysed by dTDP-4-dehydrorhamnose 3,5-epimerase/reductase: rfbD.

Modules complete in this genome:
* dTDP-L-Rha biosynthesis, Glc-1P => dTDP-L-Rha (M00793)
